AALP_AA4G024200 targets
Arabis alpina, PlantRegMap

Method: promoter motif matches that lie in conserved elements or pass the FunTFBS conservation filter

Targets with a functional binding site (FunTFBS) (328):
AALP_AA1G256600, AALP_AA3G211500, AALP_AA1G066200, AALP_AA4G147200, AALP_AA1G030100, AALP_AA6G118600, AALP_AA2G181800, AALP_AA6G055900, AALP_AAs49847U000200, AALP_AA5G234500, AALP_AA4G251100, AALP_AA5G000200, AALP_AA2G257200, AALP_AA5G272600, AALP_AA5G124100, AALP_AA5G167800, AALP_AA8G077100, AALP_AA2G063000, AALP_AA4G193000, AALP_AA3G263800, AALP_AA1G040800, AALP_AA4G262900, AALP_AA1G059400, AALP_AA3G162700, AALP_AA2G181900,
AALP_AA3G009700, AALP_AA1G278200, AALP_AA2G138300, AALP_AA3G104100, AALP_AA8G339500, AALP_AA3G223900, AALP_AA5G226200, AALP_AA6G125000, AALP_AAs61025U000300, AALP_AA7G095700, AALP_AA8G339600, AALP_AA1G258500, AALP_AA1G279500, AALP_AA5G150800, AALP_AA3G128900, AALP_AA1G189900, AALP_AA8G076100, AALP_AA6G239300, AALP_AA6G112600, AALP_AA3G124100, AALP_AA8G285500, AALP_AA3G103500, AALP_AA6G208600, AALP_AA8G514900, AALP_AA5G042400,
AALP_AA1G258700, AALP_AA1G229400, AALP_AA6G285500, AALP_AAs67853U000100, AALP_AA5G097600, AALP_AA3G068000, AALP_AA5G043000, AALP_AA1G065800, AALP_AA8G253900, AALP_AA4G041000, AALP_AA2G152000, AALP_AA6G020800, AALP_AA2G199000, AALP_AA8G411700, AALP_AA5G195000, AALP_AA2G219600, AALP_AA8G321900, AALP_AA8G171600, AALP_AA8G488700, AALP_AA3G226900, AALP_AA3G103400, AALP_AA6G048200, AALP_AA5G045400, AALP_AA3G017000, AALP_AA6G229900,
AALP_AA8G211000, AALP_AA7G051800, AALP_AA1G200300, AALP_AA2G083700, AALP_AA5G171700, AALP_AA8G412200, AALP_AA7G244700, AALP_AA8G339800, AALP_AA6G347900, AALP_AA3G104000, AALP_AA5G101800, AALP_AA3G123900, AALP_AA5G281500, AALP_AA8G189400, AALP_AA7G045500, AALP_AA7G277500, AALP_AA3G115900, AALP_AA8G039600, AALP_AA3G286400, AALP_AA3G124000, AALP_AA2G074800, AALP_AA3G009500, AALP_AA8G087500, AALP_AA1G063500, AALP_AA3G009400,
AALP_AA8G472400, AALP_AA6G170900, AALP_AA3G052700, AALP_AA5G158500, AALP_AA8G056800, AALP_AA1G318800, AALP_AA1G045900, AALP_AA3G162800, AALP_AA3G207500, AALP_AA2G145400, AALP_AA4G099600, AALP_AAs42443U000100, AALP_AA1G084600, AALP_AA1G215200, AALP_AA7G111600, AALP_AA5G136300, AALP_AA6G237400, AALP_AA3G210100, AALP_AA2G025100, AALP_AA2G230000, AALP_AA8G046400, AALP_AA5G167900, AALP_AA8G256700, AALP_AA2G097600, AALP_AA8G076200,
AALP_AA5G146300, AALP_AA8G374000, AALP_AA3G110600, AALP_AA3G092800, AALP_AA6G020700, AALP_AA8G516300, AALP_AA3G262900, AALP_AA3G077700, AALP_AA1G330200, AALP_AA3G048500, AALP_AA1G307500, AALP_AA1G021500, AALP_AA8G471700, AALP_AA7G098000, AALP_AA2G158200, AALP_AA6G204200, AALP_AA1G031000, AALP_AA6G017500, TOP6A, AALP_AA4G238600, AALP_AA4G192100, AALP_AA6G139100, AALP_AA8G502600, AALP_AA2G263100, AALP_AA7G011900,
AALP_AA2G112400, AALP_AA3G115800, AALP_AA7G213800, AALP_AA8G306300, AALP_AA7G093900, AALP_AA5G091100, AALP_AA8G293200, AALP_AA8G478600, AALP_AA3G159300, AALP_AA8G256800, AALP_AAs52045U000300, AALP_AA1G323700, AALP_AA4G192900, AALP_AA4G026700, AALP_AA1G306900, AALP_AAs67487U000300, AALP_AA6G203100, AALP_AA7G022200, AALP_AA3G213100, AALP_AA8G439200, AALP_AA5G194600, AALP_AA1G115700, AALP_AA2G236300, AALP_AA3G100000, AALP_AA8G050100,
AALP_AA1G311300, AALP_AA5G152500, AALP_AA8G365500, AALP_AA7G085100, AALP_AA1G339000, AALP_AA6G136100, AALP_AA2G148900, AALP_AA8G326100, AALP_AA1G215100, AALP_AA2G128500, AALP_AA3G039100, AALP_AA6G208700, AALP_AA3G292600, AALP_AA5G068700, AALP_AA2G132600, AALP_AA4G143600, AALP_AA7G229900, AALP_AA8G483100, AALP_AA7G193500, AALP_AA8G013900, AALP_AA8G048200, AALP_AA7G056800, AALP_AA3G283700, AALP_AA2G076500, AALP_AA3G029800,
AALP_AA5G134100, AALP_AA8G511800, AALP_AA2G201900, AALP_AA3G092000, AALP_AA6G230600, AALP_AA4G179700, AALP_AA2G249200, AALP_AA7G178600, AALP_AA2G149000, AALP_AA1G215000, AALP_AA8G322000, AALP_AA2G078400, AALP_AA8G328000, AALP_AA8G499900, AALP_AA6G242100, AALP_AA8G342900, AALP_AA5G279700, AALP_AA1G180600, MLO, AALP_AA2G256600, AALP_AA1G154400, AALP_AA7G092700, AALP_AA7G075300, AALP_AA6G080500, AALP_AA8G314300,
AALP_AA2G116500, AALP_AAs55560U001500, AALP_AA8G512500, AALP_AA8G073800, AALP_AA3G083900, AALP_AA4G025200, AALP_AA8G131100, AALP_AA6G106800, AALP_AAs53505U000200, AALP_AA4G001500, AALP_AA5G018400, AALP_AA8G081600, AALP_AA6G301200, AALP_AA1G182900, AALP_AA1G020000, AALP_AA8G099100, AALP_AA1G317300, AALP_AA8G257700, AALP_AA2G213200, AALP_AA2G170800, AALP_AA7G074500, AALP_AA2G177100, AALP_AA8G432900, AALP_AA8G014500, AALP_AA3G039000,
AALP_AA8G283600, AALP_AA3G100700, AALP_AA5G221600, AALP_AA8G316200, AALP_AA2G043100, AALP_AAs48252U001200, AALP_AA8G346900, AALP_AA5G033300, AALP_AA8G090600, AALP_AAs56901U000100, AALP_AA5G199700, AALP_AA4G072300, AALP_AA4G159100, AALP_AA1G168900, AALP_AA5G032700, AALP_AA1G267100, AALP_AA3G134300, AALP_AA8G254000, AALP_AA8G082400, AALP_AA3G006900, AALP_AA6G291900, AALP_AA8G256900, AALP_AA7G047500, AALP_AA8G336700, AALP_AA8G201300,
AALP_AA4G147100, AALP_AAs71260U000400, AALP_AA4G002100, AALP_AA5G121400, AALP_AA1G046000, AALP_AA2G235800, AALP_AAs41740U000200, AALP_AA3G004700, AALP_AA4G186500, AALP_AA2G248800, AALP_AA8G076800, AALP_AA8G082300, AALP_AA3G207400, AALP_AA7G257400, AALP_AA1G173700, AALP_AA8G082900, AALP_AA8G410200, AALP_AA2G121200, AALP_AA5G091500, AALP_AA1G174600, AALP_AA8G477800, AALP_AAs62519U000200, AALP_AA8G171500, AALP_AA4G168300, AALP_AA8G253400,
AALP_AA2G195200, AALP_AA5G000100, AALP_AA1G118200, AALP_AA3G263700, AALP_AA1G281600, AALP_AA6G065300, AALP_AA8G497000, AALP_AAs61625U000200, AALP_AA7G068800, AALP_AA4G186400, AALP_AA6G321200, AALP_AA7G265100, AALP_AA3G289600, AALP_AA1G307300, AALP_AA1G320300, AALP_AAs64694U000300, AALP_AA1G177200, AALP_AA1G029200, AALP_AA2G006300, AALP_AA3G042600, AALP_AA4G111000, AALP_AA8G316800, AALP_AA7G130200, AALP_AA2G061000, AALP_AA8G013100,
AALP_AA6G173400, AALP_AA5G033900, AALP_AA7G084500

Targets with a motif in a conserved element (708):
AALP_AA1G001400 AALP_AA1G008800 AALP_AA1G014500 AALP_AA1G015000 AALP_AA1G015100 AALP_AA1G015200 AALP_AA1G016100 AALP_AA1G018300 AALP_AA1G018900 AALP_AA1G022900 AALP_AA1G031300 AALP_AA1G032400 AALP_AA1G032500 AALP_AA1G035900 AALP_AA1G038500 AALP_AA1G053900 AALP_AA1G054000 AALP_AA1G067500 AALP_AA1G083900 AALP_AA1G090800 AALP_AA1G092200 AALP_AA1G103400 AALP_AA1G109200 AALP_AA1G109400 AALP_AA1G113800
AALP_AA1G114400 AALP_AA1G120900 AALP_AA1G123700 AALP_AA1G125800 AALP_AA1G130400 AALP_AA1G130500 AALP_AA1G134000 AALP_AA1G136000 AALP_AA1G140400 AALP_AA1G143300 AALP_AA1G143400 AALP_AA1G149600 AALP_AA1G158800 AALP_AA1G167900 AALP_AA1G168100 AALP_AA1G171200 AALP_AA1G174400 AALP_AA1G175600 AALP_AA1G176100 AALP_AA1G177300 AALP_AA1G182600 AALP_AA1G182700 AALP_AA1G186200 AALP_AA1G187000 AALP_AA1G192600
AALP_AA1G192900 AALP_AA1G193400 AALP_AA1G193600 AALP_AA1G195800 AALP_AA1G196800 AALP_AA1G202000 AALP_AA1G202300 AALP_AA1G202700 AALP_AA1G204700 AALP_AA1G204800 AALP_AA1G205000 AALP_AA1G215300 AALP_AA1G219800 AALP_AA1G219900 AALP_AA1G230400 AALP_AA1G233400 AALP_AA1G235500 AALP_AA1G254200 AALP_AA1G260000 AALP_AA1G269200 AALP_AA1G282500 AALP_AA1G285200 AALP_AA1G286200 AALP_AA1G291500 AALP_AA1G295600
AALP_AA1G300700 AALP_AA1G305500 AALP_AA1G306500 AALP_AA1G306800 AALP_AA1G320200 AALP_AA1G321900 AALP_AA1G327600 AALP_AA1G329900 AALP_AA1G332200 AALP_AA1G332300 AALP_AA1G333000 AALP_AA1G333700 AALP_AA1G337300 AALP_AA1G342000 AALP_AA1G342100 AALP_AA1G347600 AALP_AA1G347800 AALP_AA2G007700 AALP_AA2G014000 AALP_AA2G015700 AALP_AA2G017800 AALP_AA2G024300 AALP_AA2G031400 AALP_AA2G036700 AALP_AA2G038400
AALP_AA2G055200 AALP_AA2G073500 AALP_AA2G076200 AALP_AA2G076900 AALP_AA2G081300 AALP_AA2G084000 AALP_AA2G093100 AALP_AA2G095900 AALP_AA2G101000 AALP_AA2G110200 AALP_AA2G113200 AALP_AA2G115400 AALP_AA2G115700 AALP_AA2G117200 AALP_AA2G120100 AALP_AA2G121800 AALP_AA2G131200 AALP_AA2G145500 AALP_AA2G156500 AALP_AA2G167200 AALP_AA2G172700 AALP_AA2G176800 AALP_AA2G178400 AALP_AA2G189700 AALP_AA2G191600
AALP_AA2G192100 AALP_AA2G194100 AALP_AA2G194200 AALP_AA2G207800 AALP_AA2G213100 AALP_AA2G221900 AALP_AA2G236500 AALP_AA2G236700 AALP_AA2G246300 AALP_AA2G249000 AALP_AA2G254400 AALP_AA2G258300 AALP_AA2G259500 AALP_AA3G000100 AALP_AA3G004600 AALP_AA3G005900 AALP_AA3G007800 AALP_AA3G009200 AALP_AA3G010000 AALP_AA3G010200 AALP_AA3G022300 AALP_AA3G022800 AALP_AA3G025500 AALP_AA3G034000 AALP_AA3G036900
AALP_AA3G051400 AALP_AA3G067200 AALP_AA3G068400 AALP_AA3G076800 AALP_AA3G076900 AALP_AA3G079200 AALP_AA3G083200 AALP_AA3G083300 AALP_AA3G089600 AALP_AA3G102800 AALP_AA3G103100 AALP_AA3G105800 AALP_AA3G106100 AALP_AA3G107000 AALP_AA3G114400 AALP_AA3G115600 AALP_AA3G127000 AALP_AA3G127900 AALP_AA3G128100 AALP_AA3G128300 AALP_AA3G130600 AALP_AA3G133000 AALP_AA3G133100 AALP_AA3G134100 AALP_AA3G134800
AALP_AA3G135100 AALP_AA3G135700 AALP_AA3G140000 AALP_AA3G142800 AALP_AA3G142900 AALP_AA3G143600 AALP_AA3G146600 AALP_AA3G147100 AALP_AA3G151100 AALP_AA3G155600 AALP_AA3G160300 AALP_AA3G170000 AALP_AA3G170100 AALP_AA3G170500 AALP_AA3G171100 AALP_AA3G171200 AALP_AA3G174800 AALP_AA3G181300 AALP_AA3G182600 AALP_AA3G183100 AALP_AA3G184700 AALP_AA3G196500 AALP_AA3G198500 AALP_AA3G200300 AALP_AA3G205500
AALP_AA3G206800 AALP_AA3G207900 AALP_AA3G209500 AALP_AA3G211400 AALP_AA3G218800 AALP_AA3G223300 AALP_AA3G225800 AALP_AA3G226700 AALP_AA3G229900 AALP_AA3G230400 AALP_AA3G244800 AALP_AA3G244900 AALP_AA3G252200 AALP_AA3G253700 AALP_AA3G255900 AALP_AA3G262800 AALP_AA3G270400 AALP_AA3G279500 AALP_AA3G293900 AALP_AA3G294200 AALP_AA3G295100 AALP_AA3G308900 AALP_AA3G309000 AALP_AA3G323300 AALP_AA3G327900
AALP_AA3G329800 AALP_AA3G332200 AALP_AA3G334900 AALP_AA3G336300 AALP_AA3G337000 AALP_AA3G337400 AALP_AA3G344000 AALP_AA3G355200 AALP_AA3G357700 AALP_AA3G359000 AALP_AA3G359200 AALP_AA3G362300 AALP_AA3G366600 AALP_AA3G372700 AALP_AA3G375100 AALP_AA3G377000 AALP_AA4G000200 AALP_AA4G003100 AALP_AA4G025000 AALP_AA4G032800 AALP_AA4G038500 AALP_AA4G038600 AALP_AA4G055400 AALP_AA4G069900 AALP_AA4G076600
AALP_AA4G080700 AALP_AA4G081200 AALP_AA4G083400 AALP_AA4G092900 AALP_AA4G094600 AALP_AA4G101400 AALP_AA4G103400 AALP_AA4G107600 AALP_AA4G112300 AALP_AA4G113400 AALP_AA4G115500 AALP_AA4G117900 AALP_AA4G120400 AALP_AA4G120500 AALP_AA4G121400 AALP_AA4G123400 AALP_AA4G128000 AALP_AA4G128700 AALP_AA4G130300 AALP_AA4G135400 AALP_AA4G136200 AALP_AA4G142600 AALP_AA4G143300 AALP_AA4G145400 AALP_AA4G145500
AALP_AA4G153200 AALP_AA4G153300 AALP_AA4G153700 AALP_AA4G157600 AALP_AA4G160200 AALP_AA4G161700 AALP_AA4G168900 AALP_AA4G174300 AALP_AA4G182500 AALP_AA4G185700 AALP_AA4G188400 AALP_AA4G189700 AALP_AA4G192700 AALP_AA4G198400 AALP_AA4G203900 AALP_AA4G207900 AALP_AA4G211900 AALP_AA4G215700 AALP_AA4G220300 AALP_AA4G223000 AALP_AA4G223100 AALP_AA4G232000 AALP_AA4G233100 AALP_AA4G233800 AALP_AA4G242800
AALP_AA4G242900 AALP_AA4G258900 AALP_AA4G262400 AALP_AA4G265500 AALP_AA4G272400 AALP_AA4G273000 AALP_AA5G000400 AALP_AA5G000600 AALP_AA5G000700 AALP_AA5G001400 AALP_AA5G004100 AALP_AA5G007200 AALP_AA5G026500 AALP_AA5G034000 AALP_AA5G036000 AALP_AA5G047400 AALP_AA5G048800 AALP_AA5G055500 AALP_AA5G062100 AALP_AA5G062400 AALP_AA5G062500 AALP_AA5G067700 AALP_AA5G068000 AALP_AA5G072100 AALP_AA5G077400
AALP_AA5G077500 AALP_AA5G079900 AALP_AA5G080500 AALP_AA5G082000 AALP_AA5G086100 AALP_AA5G088900 AALP_AA5G090300 AALP_AA5G093200 AALP_AA5G097500 AALP_AA5G097800 AALP_AA5G100200 AALP_AA5G101200 AALP_AA5G101600 AALP_AA5G109600 AALP_AA5G113000 AALP_AA5G117400 AALP_AA5G132900 AALP_AA5G136900 AALP_AA5G146900 AALP_AA5G147000 AALP_AA5G151800 AALP_AA5G152900 AALP_AA5G153400 AALP_AA5G158100 AALP_AA5G161000
AALP_AA5G161200 AALP_AA5G165600 AALP_AA5G165700 AALP_AA5G172200 AALP_AA5G173500 AALP_AA5G181100 AALP_AA5G185500 AALP_AA5G188400 AALP_AA5G197600 AALP_AA5G215600 AALP_AA5G224600 AALP_AA5G225000 AALP_AA5G225900 AALP_AA5G230600 AALP_AA5G234200 AALP_AA5G242300 AALP_AA5G242400 AALP_AA5G247500 AALP_AA5G253400 AALP_AA5G255700 AALP_AA5G257800 AALP_AA5G265300 AALP_AA5G276100 AALP_AA5G276200 AALP_AA5G282800
AALP_AA5G290600 AALP_AA5G291900 AALP_AA5G292800 AALP_AA5G292900 AALP_AA5G293500 AALP_AA6G000300 AALP_AA6G003500 AALP_AA6G013400 AALP_AA6G016200 AALP_AA6G025000 AALP_AA6G026400 AALP_AA6G037600 AALP_AA6G037700 AALP_AA6G038400 AALP_AA6G038700 AALP_AA6G040100 AALP_AA6G040200 AALP_AA6G049100 AALP_AA6G055100 AALP_AA6G061200 AALP_AA6G067100 AALP_AA6G073100 AALP_AA6G078300 AALP_AA6G083900 AALP_AA6G094900
AALP_AA6G096200 AALP_AA6G099800 AALP_AA6G101300 AALP_AA6G101400 AALP_AA6G105200 AALP_AA6G116200 AALP_AA6G116300 AALP_AA6G119100 AALP_AA6G119600 AALP_AA6G126100 AALP_AA6G130300 AALP_AA6G130900 AALP_AA6G136800 AALP_AA6G144600 AALP_AA6G148200 AALP_AA6G148300 AALP_AA6G156000 AALP_AA6G157600 AALP_AA6G181200 AALP_AA6G185800 AALP_AA6G192300 AALP_AA6G197500 AALP_AA6G198800 AALP_AA6G202500 AALP_AA6G202600
AALP_AA6G203500 AALP_AA6G203700 AALP_AA6G207400 AALP_AA6G209900 AALP_AA6G210200 AALP_AA6G217600 AALP_AA6G224000 AALP_AA6G230800 AALP_AA6G232900 AALP_AA6G234000 AALP_AA6G234100 AALP_AA6G235400 AALP_AA6G246500 AALP_AA6G259000 AALP_AA6G274400 AALP_AA6G276000 AALP_AA6G284300 AALP_AA6G290300 AALP_AA6G291500 AALP_AA6G292800 AALP_AA6G293300 AALP_AA6G297400 AALP_AA6G303900 AALP_AA6G304000 AALP_AA6G307100
AALP_AA6G307400 AALP_AA6G310000 AALP_AA6G312900 AALP_AA6G324400 AALP_AA6G326200 AALP_AA6G332400 AALP_AA6G349800 AALP_AA7G002400 AALP_AA7G012500 AALP_AA7G012800 AALP_AA7G012900 AALP_AA7G014200 AALP_AA7G015900 AALP_AA7G027300 AALP_AA7G036300 AALP_AA7G041000 AALP_AA7G042000 AALP_AA7G042800 AALP_AA7G061300 AALP_AA7G076100 AALP_AA7G076900 AALP_AA7G086500 AALP_AA7G086700 AALP_AA7G091000 AALP_AA7G101200
AALP_AA7G102000 AALP_AA7G103000 AALP_AA7G103100 AALP_AA7G107700 AALP_AA7G111300 AALP_AA7G113200 AALP_AA7G118300 AALP_AA7G125200 AALP_AA7G127500 AALP_AA7G137500 AALP_AA7G141200 AALP_AA7G147500 AALP_AA7G148900 AALP_AA7G149700 AALP_AA7G150500 AALP_AA7G151800 AALP_AA7G152400 AALP_AA7G156700 AALP_AA7G157900 AALP_AA7G161100 AALP_AA7G163000 AALP_AA7G163100 AALP_AA7G168300 AALP_AA7G185600 AALP_AA7G191000
AALP_AA7G195100 AALP_AA7G196600 AALP_AA7G202000 AALP_AA7G202400 AALP_AA7G206700 AALP_AA7G207500 AALP_AA7G218000 AALP_AA7G229100 AALP_AA7G229400 AALP_AA7G232900 AALP_AA7G241700 AALP_AA7G255200 AALP_AA7G258900 AALP_AA7G259900 AALP_AA7G260600 AALP_AA7G263500 AALP_AA7G264500 AALP_AA7G265300 AALP_AA7G266400 AALP_AA7G268500 AALP_AA8G000300 AALP_AA8G005900 AALP_AA8G009600 AALP_AA8G013300 AALP_AA8G017500
AALP_AA8G017800 AALP_AA8G019700 AALP_AA8G024000 AALP_AA8G028200 AALP_AA8G028900 AALP_AA8G031500 AALP_AA8G031600 AALP_AA8G039900 AALP_AA8G040200 AALP_AA8G040300 AALP_AA8G041900 AALP_AA8G043500 AALP_AA8G048500 AALP_AA8G049900 AALP_AA8G050000 AALP_AA8G052400 AALP_AA8G064600 AALP_AA8G066600 AALP_AA8G078000 AALP_AA8G081300 AALP_AA8G085700 AALP_AA8G086900 AALP_AA8G088200 AALP_AA8G088600 AALP_AA8G089700
AALP_AA8G093700 AALP_AA8G094200 AALP_AA8G095400 AALP_AA8G095700 AALP_AA8G102200 AALP_AA8G102400 AALP_AA8G104500 AALP_AA8G109100 AALP_AA8G116200 AALP_AA8G118500 AALP_AA8G119600 AALP_AA8G120600 AALP_AA8G124700 AALP_AA8G127700 AALP_AA8G131900 AALP_AA8G132000 AALP_AA8G135000 AALP_AA8G140400 AALP_AA8G140500 AALP_AA8G145700 AALP_AA8G148200 AALP_AA8G162900 AALP_AA8G170600 AALP_AA8G174300 AALP_AA8G174400
AALP_AA8G176600 AALP_AA8G177100 AALP_AA8G178000 AALP_AA8G179700 AALP_AA8G180800 AALP_AA8G183500 AALP_AA8G185600 AALP_AA8G187300 AALP_AA8G188200 AALP_AA8G189000 AALP_AA8G197800 AALP_AA8G198400 AALP_AA8G199200 AALP_AA8G199800 AALP_AA8G199900 AALP_AA8G207100 AALP_AA8G211100 AALP_AA8G215900 AALP_AA8G221800 AALP_AA8G222000 AALP_AA8G225800 AALP_AA8G231600 AALP_AA8G233700 AALP_AA8G236700 AALP_AA8G237000
AALP_AA8G241500 AALP_AA8G252200 AALP_AA8G258600 AALP_AA8G261300 AALP_AA8G261400 AALP_AA8G265700 AALP_AA8G269100 AALP_AA8G274400 AALP_AA8G274500 AALP_AA8G276300 AALP_AA8G277600 AALP_AA8G288200 AALP_AA8G288300 AALP_AA8G291100 AALP_AA8G305900 AALP_AA8G307400 AALP_AA8G310800 AALP_AA8G340900 AALP_AA8G342300 AALP_AA8G352500 AALP_AA8G354800 AALP_AA8G359500 AALP_AA8G362600 AALP_AA8G365300 AALP_AA8G367800
AALP_AA8G370900 AALP_AA8G372100 AALP_AA8G372200 AALP_AA8G374700 AALP_AA8G374800 AALP_AA8G389600 AALP_AA8G393100 AALP_AA8G394400 AALP_AA8G402100 AALP_AA8G403600 AALP_AA8G404300 AALP_AA8G412600 AALP_AA8G423100 AALP_AA8G423800 AALP_AA8G424200 AALP_AA8G425000 AALP_AA8G426000 AALP_AA8G427600 AALP_AA8G429000 AALP_AA8G443900 AALP_AA8G446600 AALP_AA8G450400 AALP_AA8G457100 AALP_AA8G460100 AALP_AA8G464700
AALP_AA8G465200 AALP_AA8G465600 AALP_AA8G473700 AALP_AA8G477900 AALP_AA8G479200 AALP_AA8G479800 AALP_AA8G484700 AALP_AA8G484800 AALP_AA8G485700 AALP_AA8G486000 AALP_AA8G487600 AALP_AA8G493100 AALP_AA8G493300 AALP_AA8G494700 AALP_AA8G499400 AALP_AA8G500800 AALP_AA8G502100 AALP_AA8G503500 AALP_AA8G507300 AALP_AA8G513500 AALP_AA8G513700 AALP_AAs40498U001000 AALP_AAs41313U000200 AALP_AAs42083U000100 AALP_AAs42393U000600
AALP_AAs45999U001000 AALP_AAs46970U000100 AALP_AAs47561U001000 AALP_AAs48252U000400 AALP_AAs50448U000500 AALP_AAs51321U000500 AALP_AAs51970U000300 AALP_AAs52928U000400 AALP_AAs55026U000200 AALP_AAs55560U000700 AALP_AAs58717U000300 AALP_AAs63180U000500 AALP_AAs63595U000200 AALP_AAs65934U000800 AALP_AAs66918U000300 AALP_AAs67536U000100 AALP_AAs67877U000100 AALP_AAs68488U001300 AALP_AAs70636U001500 AALP_AAs71746U000200 AALP_AAs73517U000100 AALP_AAs73797U000400 AALP_AAs74153U000100 AALP_AAs74153U000300 AALP_AAs74346U000200
AALP_AAs74635U001200 AALP_AAs74715U000200 GATA LIP1 MED4 PFK psaA psbC
